Organism: Zostera marina
Source: MapMan bin assignment (PLAZA 5.0)

Synthase (10):
Zosma01g00920, Zosma01g03490, Zosma01g26850, Zosma01g30700, Zosma02g17710, Zosma03g00850, Zosma04g21560, Zosma05g01160, Zosma05g23320, Zosma06g25190

Regulatory beta-1,3 glucanase (4):
Zosma03g35630, Zosma06g23210, Zosma06g10410, Zosma03g23050

MapMan bin: Cell wall organisation > callose
Identifier: 21.7
Parent bin: Cell wall organisation
Child terms with annotated genes: Cell wall organisation > callose > callose synthase (10); Cell wall organisation > callose > regulatory beta-1,3 glucanase (pdBG) (4)
